Folate Metabolism in Mycobacterium chelonae CCUG 47445
Subsystem of EMBL GEMs Mycobacterium chelonae CCUG 47445, a genome-scale metabolic model of Mycobacterium chelonae CCUG 47445. It holds 15 reactions and 12 genes.
The model file names no subsystems; reactions are grouped by the subsystem or pathway that their identifiers have in BiGG, VMH, KEGG or MetaCyc, so a group may be only a fragment of its pathway.

- Nicotinamide adenine dinucleotide phosphate - reduced + Folate -> 7,8-Dihydrofolate + Nicotinamide adenine dinucleotide phosphate in the cytosol. Folate reductase (EC 1.5.1.3), encoded by BB28_RS15310 [WP_046254113_1].
- Glycolaldehyde + H2O + Nicotinamide adenine dinucleotide -> Glycolate + 2 H+ + Nicotinamide adenine dinucleotide - reduced in the cytosol. Glycolaldehyde dehydrogenase (EC 1.2.1.21), encoded by BB28_RS22475 [WP_046255122_1] or BB28_RS22730 [WP_046255162_1].
- ATP + 2 Amino 4 hydroxy 6 hydroxymethyl 7 8 dihydropteridine -> AMP + H+ + 2 Amino 4 hydroxy 6 hydroxymethyl 7 8 dihydropteridine diphosphate in the cytosol. 2-amino-4-hydroxy-6-hydroxymethyldihydropteridine diphosphokinase, encoded by folK [WP_046252395_1].
- 4-Aminobenzoate + 2 Amino 4 hydroxy 6 hydroxymethyl 7 8 dihydropteridine diphosphate -> Dihydropteroate + Diphosphate in the cytosol. Dihydropteroate synthase (EC 2.5.1.15), encoded by folP [WP_046252393_1] or folP [WP_075874221_1].
- 5-Formyltetrahydrofolate + H+ -> H2O + 5,10-Methenyltetrahydrofolate in the cytosol. Aminomethyltransferase (EC 2.1.2.10), encoded by gcvT [WP_046253380_1].
- H2O + 5,10-Methenyltetrahydrofolate <-> 10-Formyltetrahydrofolate + H+ in the cytosol. Methenyltetrahydrofolate cyclohydrolase (EC 3.5.4.9), encoded by BB28_RS18500 [WP_046254576_1].
- 10-Formyltetrahydrofolate + H2O -> Formate + H+ + 5,6,7,8-Tetrahydrofolate in the cytosol. Formyltetrahydrofolate deformylase (EC 3.5.1.10), encoded by purU [WP_070952308_1].
- Glycine + Nicotinamide adenine dinucleotide + 5,6,7,8-Tetrahydrofolate -> CO2 + 5,10-Methylenetetrahydrofolate + Nicotinamide adenine dinucleotide - reduced + Ammonium in the cytosol. Glycine Cleavage System (EC 2.1.2.10), encoded by gcvH [WP_030097971_1].
- 5,10-Methylenetetrahydrofolate + Nicotinamide adenine dinucleotide phosphate <-> 5,10-Methenyltetrahydrofolate + Nicotinamide adenine dinucleotide phosphate - reduced in the cytosol. Methylenetetrahydrofolate dehydrogenase (NADP) (EC 1.5.1.5), encoded by BB28_RS18500 [WP_046254576_1].
- H2O + 5,10-Methenyltetrahydrofolate -> 5-Formyltetrahydrofolate + H+ in the cytosol. Tetrahydrofolate aminomethyltransferase (EC 2.1.2.10), encoded by WP_046252830.1.
- 5-Formyltetrahydrofolate + ATP -> ADP + 5,10-Methenyltetrahydrofolate + Phosphate in the cytosol. 5 formethyltetrahydrofolate cyclo ligase (EC 6.3.3.2), encoded by WP_046252739.1.
- 5,10-Methylenetetrahydrofolate + Nicotinamide adenine dinucleotide -> 5,10-Methenyltetrahydrofolate + Nicotinamide adenine dinucleotide - reduced in the cytosol. Methylenetetrahydrofolate dehydrogenase  NAD (EC 1.5.1.15), encoded by BB28_RS18500 [WP_046254576_1].
- 2 H+ + 5,10-Methylenetetrahydrofolate + Nicotinamide adenine dinucleotide - reduced -> 5-Methyltetrahydrofolate + Nicotinamide adenine dinucleotide in the cytosol. 5,10-methylenetetrahydrofolate reductase (NADH) (EC 1.5.1.20), encoded by metF [WP_046253409_1].
- H+ + 5,10-Methylenetetrahydrofolate + Nicotinamide adenine dinucleotide - reduced -> 5-Methyltetrahydrofolate + Nicotinamide adenine dinucleotide in the cytosol. 5,10-methylenetetrahydrofolate reductase (NADH) (EC 1.5.1.20), encoded by metF [WP_046253409_1].
- 2 H+ + 5,10-Methylenetetrahydrofolate + Nicotinamide adenine dinucleotide phosphate - reduced -> 5-Methyltetrahydrofolate + Nicotinamide adenine dinucleotide phosphate in the cytosol. 5 10 methylenetetrahydrofolatereductase  NADPH (EC 1.5.1.20), encoded by metF [WP_046253409_1].